# Protein homeostasis > autophagy > phagophore expansion > membrane shuttling > ATG9-2-18 membrane-recruiting complex > component ATG18

Organism: Setaria italica
Source: MapMan bin assignment (PLAZA 5.0)

Genes assigned to this bin (6):
Seita.5G442100 Seita.3G247300 Seita.5G118500 Seita.3G100300 Seita.1G348000 Seita.5G343900

Identifier: 19.3.3.5.1.3
Parent bin: Protein homeostasis > autophagy > phagophore expansion > membrane shuttling > ATG9-2-18 membrane-recruiting complex
